A KEGG organism pathway
Organism: Bremerella sp. P1 (Prokaryotes > Bacteria > Planctomycetota > Bremerella)
The steps and any description are KEGG's general ones. This genome's genes are matched to them by orthology.

Reaction sequence 1:
1. Pyruvate + Thiamin diphosphate => 2-(alpha-Hydroxyethyl)thiamine diphosphate. Pyruvate + Thiamin diphosphate <=> 2-(alpha-Hydroxyethyl)thiamine diphosphate + CO2 (R00014, EC 1.2.4.1). Catalysed by pyruvate dehydrogenase E1 component: aceE (PSR63_23305).
2. 2-(alpha-Hydroxyethyl)thiamine diphosphate + Enzyme N6-(lipoyl)lysine <=> [Dihydrolipoyllysine-residue acetyltransferase] S-acetyldihydrolipoyllysine + Thiamin diphosphate (R03270, EC 1.2.4.1). Catalysed by pyruvate dehydrogenase E1 component: aceE.
3. [Dihydrolipoyllysine-residue acetyltransferase] S-acetyldihydrolipoyllysine <=> Acetyl-CoA + Enzyme N6-(dihydrolipoyl)lysine. Acetyl-CoA + Enzyme N6-(dihydrolipoyl)lysine <=> CoA + [Dihydrolipoyllysine-residue acetyltransferase] S-acetyldihydrolipoyllysine (R02569, EC 2.3.1.12). Catalysed by pyruvate dehydrogenase E2 component (dihydrolipoyllysine-residue acetyltransferase): PSR63_23310.
* Alternative to steps 1-3: Pyruvate => Acetyl-CoA. Pyruvate + CoA + NAD+ <=> Acetyl-CoA + CO2 + NADH + H+ (R00209, EC 1.2.1.104). Catalysed by pyruvate dehydrogenase E1 component: aceE; dihydrolipoyl dehydrogenase: lpdA (PSR63_23300); pyruvate dehydrogenase E2 component (dihydrolipoyllysine-residue acetyltransferase): PSR63_23310. Alternatively: 2 Reduced ferredoxin + Acetyl-CoA + CO2 + 2 H+ <=> 2 Oxidized ferredoxin + Pyruvate + CoA (R01196, EC 1.2.7.1, 1.2.7.11). Catalysed by 2-oxoglutarate/2-oxoacid ferredoxin oxidoreductase subunit alpha: PSR63_19650; 2-oxoglutarate/2-oxoacid ferredoxin oxidoreductase subunit beta: PSR63_19655; pyruvate-ferredoxin/flavodoxin oxidoreductase: nifJ (PSR63_24945). Alternatively: Pyruvate + CoA + Oxidized flavodoxin <=> Acetyl-CoA + CO2 + Reduced flavodoxin (R10866, EC 1.2.8.1). Catalysed by pyruvate-ferredoxin/flavodoxin oxidoreductase: nifJ.
4. Enzyme N6-(dihydrolipoyl)lysine <=> Enzyme N6-(lipoyl)lysine. Enzyme N6-(dihydrolipoyl)lysine + NAD+ <=> Enzyme N6-(lipoyl)lysine + NADH + H+ (R07618, EC 1.8.1.4). Catalysed by dihydrolipoyl dehydrogenase: lpdA.

Reaction sequence 2:
1. Acetyl-CoA <=> Acetyl phosphate. Acetyl-CoA + Orthophosphate <=> CoA + Acetyl phosphate (R00230, EC 2.3.1.8). Catalysed by putative phosphotransacetylase: PSR63_20320.
2. Acetyl phosphate <=> Acetate. ATP + Acetate <=> ADP + Acetyl phosphate (R00315, EC 2.7.2.1). Catalysed by acetate kinase: PSR63_20305.

Reaction sequence 3:
1. Phosphoenolpyruvate + CO2 => Oxaloacetate. Orthophosphate + Oxaloacetate <=> H2O + Phosphoenolpyruvate + CO2 (R00345, EC 4.1.1.31). Catalysed by phosphoenolpyruvate carboxylase: PSR63_08910.
2. Oxaloacetate <=> (S)-Malate. (S)-Malate + NAD+ <=> Oxaloacetate + NADH + H+ (R00342, EC 1.1.1.37). Catalysed by malate dehydrogenase: mdh (PSR63_03730).

Reaction sequence 4:
1. (S)-Malate <=> Pyruvate + CO2. (S)-Malate + NADP+ <=> Pyruvate + CO2 + NADPH + H+ (R00216, EC 1.1.1.40). Catalysed by malate dehydrogenase (oxaloacetate-decarboxylating)(NADP+): PSR63_03445.
2. Pyruvate <=> Phosphoenolpyruvate. ATP + Pyruvate + Orthophosphate <=> AMP + Phosphoenolpyruvate + Diphosphate (R00206, EC 2.7.9.1). Catalysed by pyruvate, orthophosphate dikinase: ppdK (PSR63_16620).

Further reactions:
* Pyruvate <=> Phosphoenolpyruvate. ATP + Pyruvate + H2O <=> AMP + Phosphoenolpyruvate + Orthophosphate (R00199, EC 2.7.9.2). Catalysed by pyruvate, water dikinase: ppsA (PSR63_24950).
* Phosphoenolpyruvate => Pyruvate. ATP + Pyruvate <=> ADP + Phosphoenolpyruvate (R00200, EC 2.7.1.40). Catalysed by pyruvate kinase: pyk (PSR63_03255), PSR63_08780, PSR63_25460.
* Acetyl phosphate => Acetate. Acetyl phosphate + H2O <=> Acetate + Orthophosphate (R00317, EC 3.6.1.7). Catalysed by acylphosphatase: PSR63_20710.
* Acetate <=> Acetyl adenylate. ATP + Acetate <=> Diphosphate + Acetyl adenylate (R00316, EC 6.2.1.1). Catalysed by acetyl-CoA synthetase: acs (PSR63_16900).
* Acetyl adenylate <=> Acetyl-CoA. Acetyl adenylate + CoA <=> AMP + Acetyl-CoA (R00236, EC 6.2.1.1). Catalysed by acetyl-CoA synthetase: acs.
* Pyruvate => Oxaloacetate. ATP + Pyruvate + HCO3- <=> ADP + Orthophosphate + Oxaloacetate (R00344, EC 6.4.1.1). Catalysed by pyruvate carboxylase: PSR63_21695.
* Acetyl-CoA => Malonyl-CoA. ATP + Acetyl-CoA + HCO3- <=> ADP + Orthophosphate + Malonyl-CoA (R00742, EC 6.4.1.2). Catalysed by acetyl-CoA carboxylase, biotin carboxylase subunit: accC (PSR63_02055); acetyl-CoA carboxylase carboxyl transferase subunit alpha: PSR63_02860; acetyl-CoA carboxylase carboxyl transferase subunit beta: accD (PSR63_13960); acetyl-CoA carboxylase biotin carboxyl carrier protein: accB (PSR63_02050).
* Acetyl-CoA => alpha-Isopropylmalate. alpha-Isopropylmalate + CoA <=> Acetyl-CoA + 3-Methyl-2-oxobutanoic acid + H2O (R01213, EC 2.3.3.13). Catalysed by 2-isopropylmalate synthase: PSR63_04680, cimA (PSR63_23235).
* (R)-Lactate <=> Pyruvate. (R)-Lactate + NAD+ <=> Pyruvate + NADH + H+ (R00704, EC 1.1.1.28). Catalysed by D-lactate dehydrogenase: PSR63_14380.
* Oxaloacetate <=> Phosphoenolpyruvate. ATP + Oxaloacetate <=> ADP + Phosphoenolpyruvate + CO2 (R00341, EC 4.1.1.49). Catalysed by phosphoenolpyruvate carboxykinase (ATP): pckA (PSR63_22895).
* Phosphoenolpyruvate => Pyruvate. Nucleoside triphosphate + Pyruvate <=> NDP + Phosphoenolpyruvate (R02320, EC 2.7.1.40). Catalysed by pyruvate kinase: pyk, PSR63_08780, PSR63_25460.
* Oxaloacetate <=> Phosphoenolpyruvate. Diphosphate + Oxaloacetate <=> Orthophosphate + Phosphoenolpyruvate + CO2 (R00346, EC 4.1.1.38). Catalysed by phosphoenolpyruvate carboxykinase (diphosphate): PSR63_06915.
* (S)-Malate <=> Fumarate. (S)-Malate <=> Fumarate + H2O (R01082, EC 4.2.1.2). Catalysed by fumarate hydratase, class II: PSR63_15265.
* (S)-Lactate => Pyruvate. (S)-Lactate + 2 Ferricytochrome c <=> Pyruvate + 2 Ferrocytochrome c + 2 H+ (R00196, EC 1.1.2.3). Catalysed by L-lactate dehydrogenase (cytochrome): PSR63_21450.
* (S)-Lactate <=> Pyruvate. (S)-Lactate + NAD+ <=> Pyruvate + NADH + H+ (R00703, EC 1.1.1.27). Catalysed by L-lactate dehydrogenase: PSR63_04760, PSR63_20270, PSR63_26850.
* Ethanol <=> Acetaldehyde. Ethanol + NADP+ <=> Acetaldehyde + NADPH + H+ (R00746, EC 1.1.1.2). Catalysed by alcohol dehydrogenase (NADP+): PSR63_02685.
* Acetaldehyde <=> Acetate. Acetaldehyde + NAD+ + H2O <=> Acetate + NADH + H+ (R00710, EC 1.2.1.3). Catalysed by aldehyde dehydrogenase (NAD+): PSR63_21435, PSR63_24100.
* Ethanol <=> Acetaldehyde. Ethanol + NAD+ <=> Acetaldehyde + NADH + H+ (R00754, EC 1.1.1.1). Catalysed by alcohol dehydrogenase, propanol-preferring: PSR63_25030.
* (R)-S-Lactoylglutathione => (R)-Lactate. (R)-S-Lactoylglutathione + H2O <=> Glutathione + (R)-Lactate (R01736, EC 3.1.2.6). Catalysed by hydroxyacylglutathione hydrolase: PSR63_20675, PSR63_02530, PSR63_19180.
* (R)-S-Lactoylglutathione <=> Methylglyoxal. (R)-S-Lactoylglutathione <=> Glutathione + Methylglyoxal (R02530, EC 4.4.1.5). Catalysed by lactoylglutathione lyase: PSR63_09220, PSR63_17550.
* Ethanol <=> Acetaldehyde. Ethanol + 2 Ferricytochrome c <=> 2 Ferrocytochrome c + Acetaldehyde + 2 H+ (R05198, EC 1.1.2.8). Catalysed by alcohol dehydrogenase (cytochrome c): PSR63_15585.

Compounds on the reference map, across all species:
Pyruvate; Acetyl-CoA; Acetate; Oxaloacetate; Succinate; Formate; Thiamin diphosphate; Phosphoenolpyruvate; Malonyl-CoA; Acetaldehyde; Fumarate; (S)-Malate; (S)-Lactate; Acetyl phosphate; (R)-Lactate; Acetoacetyl-CoA; (S)-Lactaldehyde; Ethanol; Methylglyoxal; (R)-Lactaldehyde; (R)-2-Hydroxybutane-1,2,4-tricarboxylate; (R)-2-Ethylmalate; alpha-Isopropylmalate; Acetylenedicarboxylate; (R)-S-Lactoylglutathione; 2-Hydroxyethylenedicarboxylate; 2-(alpha-Hydroxyethyl)thiamine diphosphate; Acetyl adenylate; 2-Propylmalate; Enzyme N6-(lipoyl)lysine; Enzyme N6-(dihydrolipoyl)lysine; [Dihydrolipoyllysine-residue acetyltransferase] S-acetyldihydrolipoyllysine

The pathway described above: Pyruvate metabolism - Bremerella sp. P1
KEGG pathway brem00620
Class: Metabolism > Carbohydrate metabolism

Modules complete in this genome:
* Phosphate acetyltransferase-acetate kinase pathway, acetyl-CoA => acetate (M00579)
* CAM (Crassulacean acid metabolism), dark (M00168)
* Pyruvate oxidation, pyruvate => acetyl-CoA (M00307)
* CAM (Crassulacean acid metabolism), light (M00169)

Related pathways:
* Glycolysis / Gluconeogenesis; Citrate cycle (TCA cycle); Fatty acid biosynthesis; Alanine, aspartate and glutamate metabolism; Glycine, serine and threonine metabolism; Valine, leucine and isoleucine biosynthesis; Lysine biosynthesis; Glyoxylate and dicarboxylate metabolism; Propanoate metabolism; Butanoate metabolism; Nicotinate and nicotinamide metabolism
